Organism: Equus caballus

Receptors in cell-cell communication lists:
- LAIR1: listed by ConnectomeDB2025; inferred from the human pair; PMID 22660330
- LOC100053579: listed by ConnectomeDB2025; inferred from the human pair; PMID 22660330
- LOC100054321: listed by ConnectomeDB2025; inferred from the human pair; PMID 22660330

Ligand: ANGPTL7